Ascorbate and aldarate metabolism - Tropheryma whipplei Twist
KEGG pathway twh00053
Organism: Tropheryma whipplei Twist (Prokaryotes > Bacteria > Actinomycetota > Tropheryma)
Genes are placed on KEGG's reference pathway by orthology. The organism may not use every step.
Class: Metabolism > Carbohydrate metabolism

Ascorbate degradation, ascorbate => D-xylulose-5P (module M00550, partly present):
1) Ascorbate => L-Ascorbate 6-phosphate. Reaction R07671. No gene is listed for this step.
2) L-Ascorbate 6-phosphate => 3-Dehydro-L-gulonate 6-phosphate. Reaction R07677. No gene is listed for this step.
3) 3-Dehydro-L-gulonate 6-phosphate => L-Xylulose 5-phosphate. 3-Dehydro-L-gulonate 6-phosphate + H+ <=> L-Xylulose 5-phosphate + CO2 (R07125, EC 4.1.1.85). Catalysed by 3-dehydro-L-gulonate-6-phosphate decarboxylase: TWT_649.
4) L-Xylulose 5-phosphate => L-Ribulose 5-phosphate. L-Ribulose 5-phosphate <=> L-Xylulose 5-phosphate (R03244, EC 5.1.3.22). Catalysed by L-ribulose-5-phosphate 3-epimerase: sgaU (TWT_648).
5) L-Ribulose 5-phosphate <=> D-Xylulose 5-phosphate (R05850, EC 5.1.3.4). Catalysed by L-ribulose-5-phosphate 4-epimerase: araD (TWT_647).

Compounds on the reference map, across all species:
Pyruvate; 2-Oxoglutarate; UDP-glucose; Ascorbate; GDP-mannose; myo-Inositol; UDP-glucuronate; D-Glucuronate; D-Xylulose 5-phosphate; L-Arabinose; D-Galacturonate; 2,5-Dioxopentanoate; L-Arabinonate; 3-Dehydro-L-gulonate; 5-Dehydro-4-deoxy-D-glucarate; 2-Dehydro-3-deoxy-L-arabinonate; L-Gulonate; D-Glucarate; D-Galactarate; L-Gulono-1,4-lactone; Monodehydroascorbate; L-Ribulose 5-phosphate; L-Arabinono-1,4-lactone; L-Galactono-1,4-lactone; 2-Hydroxy-3-oxopropanoate; Threonate; L-Galactose; GDP-L-galactose; D-Glucuronolactone; 3-Dehydro-L-threonate; L-xylo-Hexulonolactone; L-Xylulose 5-phosphate; 2-Dehydro-3-deoxy-D-glucarate; (4R,5S)-4,5,6-Trihydroxy-2,3-dioxohexanoate; D-Glucuronate 1-phosphate; L-Xylonate; L-Lyxonate; Dehydroascorbate; 3-Dehydro-L-gulonate 6-phosphate; L-Gulose; L-Gulose 1-phosphate; GDP-L-gulose; beta-L-Galactose 1-phosphate; L-Galactonate; L-Ascorbate 6-phosphate; D-Galactaro-1,5-lactone; D-Galactaro-1,4-lactone
